Organism: Rattus norvegicus (translated from human by orthology)
Evidence: text mining, prediction, high-throughput screens or automatic expansion of pathway diagrams; not curated as such by hand

Text-mined or predicted regulation:
Transcription factors without a cited paper, each regulates transcription of [this gene product]: A0A8I5ZMQ8, Ets1, Fos, Mitf, Runx1, Tfap2c [PAZAR, DoRothEA confidence D]; A6K2T4, Taf1 [ENCODE-proximal]; Pou2f1 [ReMap, DoRothEA confidence D]

Target: LOC120102505
Identifier: D3ZGT4